Target: TRPV2
Organism: Homo sapiens
Evidence: text mining, prediction, high-throughput screens or automatic expansion of pathway diagrams; not curated as such by hand
Identifier: Q9Y5S1
Protein name: Transient receptor potential cation channel subfamily V member 2

Text-mined or predicted regulation:
Transcription factors without a cited paper, each regulates transcription of TRPV2: CEBPA, CTCF, FOS, GATA2, GATA3, HNF4A, MITF, STAT1, TFAP2C [PAZAR, DoRothEA confidence D]; EBF1 [ENCODE-proximal]; ETS1 [ARACNe-GTEx, PAZAR, DoRothEA confidence D]; MYNN, ZNF207 [ReMap, DoRothEA confidence D]